A KEGG organism pathway
Organism: Shewanella woodyi (Prokaryotes > Bacteria > other Gammaproteobacteria > Shewanella)
Derived from the reference map by orthology, which does not show that the pathway is active here.

Reactions:
- L-Methionine => S-Adenosyl-L-methionine. Orthophosphate + Diphosphate + S-Adenosyl-L-methionine <=> ATP + L-Methionine + H2O (R00177, EC 2.5.1.6). Catalysed by S-adenosylmethionine synthetase: Swoo_0875, Swoo_0588.
- cis-beta-D-Glucosyl-2-hydroxycinnamate => cis-2-Hydroxycinnamate. cis-beta-D-Glucosyl-2-hydroxycinnamate + H2O <=> cis-2-Hydroxycinnamate + D-Glucose (R04998, EC 3.2.1.21). Catalysed by beta-glucosidase: Swoo_4366, Swoo_3058, Swoo_1149, Swoo_4365; beta-glucosidase: Swoo_1147.
- 3-Dehydroshikimate => 3,5-Dehydroshikimate. 3-Dehydroshikimate + NADP+ <=> 3,5-Dehydroshikimate + NADPH + H+ (R12885, EC 1.1.1.25). Catalysed by shikimate dehydrogenase: Swoo_0047.

Compounds on the reference map, across all species:
S-Adenosyl-L-methionine; Acetyl-CoA; Oxaloacetate; L-Aspartate; L-Methionine; Phosphoenolpyruvate; L-Tryptophan; L-Phenylalanine; L-Tyrosine; Malonyl-CoA; Anthranilate; Agmatine; p-Coumaroyl-CoA; Chorismate; Prephenate; Caffeoyl-CoA; Geranylgeranyl diphosphate; Feruloyl-CoA; trans-Cinnamate; trans,trans-Farnesyl diphosphate; Indole; Shikimate; Coniferyl alcohol; Squalene; Bergaptol; Xanthotoxol; (S)-2,3-Epoxysqualene; 1-O-Galloyl-beta-D-glucose; 3-(2-Hydroxyphenyl)propanoate; Gallate; Scopolin; Bergapten; Scopoletin; trans-2-Hydroxycinnamate; Xanthotoxin; Isopimpinellin; Dihydrocoumarin; 3-Dehydroshikimate; 5-Hydroxyxanthotoxin; Indoleglycerol phosphate; p-Coumaroylagmatine; Pentagalloylglucose; DIMBOA-glucoside; trans-beta-D-Glucosyl-2-hydroxycinnamate; Nicotianamine; (+)-Pinoresinol; cis-2-Hydroxycinnamate; cis-beta-D-Glucosyl-2-hydroxycinnamate; Coumarin; Zeaxanthin; Dronabinol; Cannabidiol; Gramine; Hordatine A; Hordatine B; Crocetin; Crocin; beta-Amyrin; Echinocystic acid; Ginsenoside Rg1; Quillaic acid; Angelicin; Esculetin; Fraxetin; Marmesin; Psoralen; Scoparone; Umbelliferone; Deoxypodophyllotoxin; Dihydroanhydropodorhizol; Lariciresinol; Matairesinol; Cannabidiolic acid; Podophyllotoxin; 3-Hydroxyindolin-2-one; Indolin-2-one; 2'-Deoxymugineic acid; 3''-Deamino-3''-oxonicotianamine; Mugineic acid; 3-Epihydroxymugineic acid; 3-Epihydroxy-2'-deoxymugineic acid; HBOA; DIBOA; DIBOA-glucoside; Picrocrocin; Safranal; Oleanolic acid; trans-Crocetin (beta-D-glucosyl) (beta-D-gentibiosyl) ester; TRIBOA-glucoside; Isoscopoletin; Osthenol; Demethylsuberosin; Secoisolariciresinol; Feruloylagmatine; (+)-Columbianetin; Crocetin dialdehyde; (3S)-3-Hydroxycyclocitral; Dammarenediol-II; beta-D-Glucosyl crocetin; Bis(beta-D-glucosyl) crocetin; beta-D-Gentiobiosyl crocetin; Cannabigerolate; 3,5,7-Trioxododecanoyl-CoA; 2,4-Dihydroxy-6-pentylbenzoate; (-)-Lariciresinol; (-)-Pinoresinol; (+)-Secoisolariciresinol; Ginsenoside Rb1; Protopanaxadiol; Protopanaxatriol; Ginsenoside Rd; Ginsenoside Rg3; Ginsenoside F2; Ginsenoside F1; beta-Citraurin; Bursehernin; (-)-5'-Demethylyatein; Pluviatolide; 6-Hydroxyferuloyl-CoA; 3-(Aminomethyl)indole; (1H-Indol-3-yl)-N-methylmethanamine; Delta9-Tetrahydrocannabinolate; Sideretin; 2,4-Dihydroxycinnamoyl-CoA; Ginsenoside C-K; (20S)-Ginsenoside Rh2; Ginsenoside Rh1; Bergamottin; Epoxybergamottin; 6',7'-Dihydroxybergamottin; 3,5-Dehydroshikimate; 5,8-Dihydroxypsoralen; 8-Hydroxybergapten; 6,7,8-Trihydroxycoumarin; Quillaic acid 3-O-beta-D-glucuronide; Quillaic acid 3-O-beta-D-galactosyl-1,2-beta-D-glucuronide; Quillaic acid 3-O-beta-D-xylosyl-1,3-(beta-D-galactosyl-1,2)-beta-D-glucuronide; Quillaic acid 3-O-alpha-L-rhamnosyl-1,3-(beta-D-galactosyl-1,2)-beta-D-glucuronide; Quillaic acid 3-O-beta-D-xylosyl-1,3-(beta-D-galactosyl-1,2)-beta-D-glucuronide-28-O-beta-D-fucoside; Quillaic acid 3-O-alpha-L-rhamnosyl-1,3-(beta-D-galactosyl-1,2)-beta-D-glucuronide-28-O-beta-D-fucoside; Quillaic acid 3-O-beta-D-xylosyl-1,3-(beta-D-galactosyl-1,2)-beta-D-glucuronide-28-O-alpha-L-rhamnosyl-1,2-beta-D-fucoside; Quillaic acid 3-O-alpha-L-rhamnosyl-1,3-(beta-D-galactosyl-1,2)-beta-D-glucuronide-28-O-alpha-L-rhamnosyl-1,2-beta-D-fucoside; Quillaic acid 3-O-beta-D-xylosyl-1,3-(beta-D-galactosyl-1,2)-beta-D-glucuronide-28-O-beta-D-xylosyl-1,4-alpha-L-rhamnosyl-1,2-beta-D-fucoside; Quillaic acid 3-O-alpha-L-rhamnosyl-1,3-(beta-D-galactosyl-1,2)-beta-D-glucuronide-28-O-beta-D-xylosyl-1,4-alpha-L-rhamnosyl-1,2-beta-D-fucoside; Quillaic acid 3-O-beta-D-xylosyl-1,3-(beta-D-galactosyl-1,2)-beta-D-glucuronide-28-O-beta-D-xylosyl-1,3-beta-D-xylosyl-1,4-alpha-L-rhamnosyl-1,2-beta-D-fucoside; Quillaic acid 3-O-alpha-L-rhamnosyl-1,3-(beta-D-galactosyl-1,2)-beta-D-glucuronide-28-O-beta-D-xylosyl-1,3-beta-D-xylosyl-1,4-alpha-L-rhamnosyl-1,2-beta-D-fucoside; Quillaic acid 3-O-beta-D-xylosyl-1,3-(beta-D-galactosyl-1,2)-beta-D-glucuronide-28-O-beta-D-apiosyl-1,3-beta-D-xylosyl-1,4-alpha-L-rhamnosyl-1,2-beta-D-fucoside; Quillaic acid 3-O-alpha-L-rhamnosyl-1,3-(beta-D-galactosyl-1,2)-beta-D-glucuronide-28-O-beta-D-apiosyl-1,3-beta-D-xylosyl-1,4-alpha-L-rhamnosyl-1,2-beta-D-fucoside; Quillaic acid 3-O-beta-D-xylosyl-1,3-(beta-D-galactosyl-1,2)-beta-D-glucuronide 28-O-beta-D-apiosyl-1,3-beta-D-xylosyl-1,4-(beta-D-glucosyl-1,3)-alpha-L-rhamnosyl-1,2-(alpha-L-rhamnosyl-1,3)-4-O-acetyl-beta-D-fucoside

Name of this pathway: Biosynthesis of various plant secondary metabolites - Shewanella woodyi
KEGG pathway swd00999
Class: Metabolism > Biosynthesis of other secondary metabolites

Related pathways:
- Glycolysis / Gluconeogenesis; Citrate cycle (TCA cycle); Cysteine and methionine metabolism; Phenylalanine, tyrosine and tryptophan biosynthesis; Terpenoid backbone biosynthesis
